Organism: Asparagus officinalis
Source: MapMan bin assignment (PLAZA 5.0)

Component MPC1 (1):
evm.TU.AsparagusV1_04.2527.V1.1

Component MPC2 (1):
evm.TU.AsparagusV1_03.1786.V1.1

MapMan bin: Lipid metabolism > fatty acid biosynthesis > citrate shuttle > MPC pyruvate carrier complex
Identifier: 5.1.1.5
Parent bin: Lipid metabolism > fatty acid biosynthesis > citrate shuttle
Child terms with annotated genes: Lipid metabolism > fatty acid biosynthesis > citrate shuttle > MPC pyruvate carrier complex > component MPC1 (1); Lipid metabolism > fatty acid biosynthesis > citrate shuttle > MPC pyruvate carrier complex > component MPC2 (1)
